Biotin metabolism in Paraburkholderia fungorum
Subsystem of Paraburkholderia_fungorum_MAG_04__testmultiplegenomes_RAST_fbamodel_SEED_model (TheMEMOLab/SalmonMicrobialGenomeAtlas_SMGA), a genome-scale metabolic model of Paraburkholderia fungorum. It holds 5 reactions and 4 genes.
The model file names no subsystems; reactions are grouped by the subsystem or pathway that their identifiers have in BiGG, VMH, KEGG or MetaCyc, so a group may be only a fragment of its pathway.

1. Biotin:CoA ligase (AMP-forming), EC 6.2.1.11, 6.3.4.10, 6.3.4.11
   ATP + BIOT → PPi + Biotinyl-5-AMP  (cytosol_0)
   Genes: Paraburkholderia_fungorum_MAG_04__testmultiplegenomes.RAST.CDS.6413

2. Biotinyl-5'-AMP:apo-[carboxylase] ligase (AMP-forming), EC 6.3.4.10, 6.3.4.11, 6.3.4.15
   Biotinyl-5-AMP + Apo-[carboxylase] ⇌ AMP + H+ + Holo-[carboxylase]  (cytosol_0)
   Genes: Paraburkholderia_fungorum_MAG_04__testmultiplegenomes.RAST.CDS.6413

3. 6 Carboxyhexanoyl CoA L alanine C carboxyhexanoyltransferase decarboxylating, EC 2.3.1.47
   L-Alanine + H+ + Pimeloyl-CoA → CoA + CO2 + 8-Amino-7-oxononanoate  (cytosol_0)
   Genes: Paraburkholderia_fungorum_MAG_04__testmultiplegenomes.RAST.CDS.5170

4. S-Adenosyl-L-methionine:8-amino-7-oxononanoate aminotransferase, EC 2.6.1.62
   S-Adenosyl-L-methionine + 8-Amino-7-oxononanoate ⇌ 7-8-Diaminononanoate + S-Adenosyl-4-methylthio-2-oxobutanoate  (cytosol_0)
   Genes: Paraburkholderia_fungorum_MAG_04__testmultiplegenomes.RAST.CDS.5171

5. 7,8-Diaminononanoate:carbon-dioxide cyclo-ligase, EC 6.3.3.3
   ATP + CO2 + 7-8-Diaminononanoate → ADP + Phosphate + 3 H+ + Dethiobiotin  (cytosol_0)
   Genes: Paraburkholderia_fungorum_MAG_04__testmultiplegenomes.RAST.CDS.5169

Genes: Paraburkholderia_fungorum_MAG_04__testmultiplegenomes.RAST.CDS.6413, Paraburkholderia_fungorum_MAG_04__testmultiplegenomes.RAST.CDS.5171, Paraburkholderia_fungorum_MAG_04__testmultiplegenomes.RAST.CDS.5169, Paraburkholderia_fungorum_MAG_04__testmultiplegenomes.RAST.CDS.5170